One subsystem of EMBL GEMs Mesotoga prima MesG1 Ag 4 2, a genome-scale metabolic model of Mesotoga prima MesG1 Ag 4 2: 5 reactions and 6 genes.
The model file names no subsystems; reactions are grouped by the subsystem or pathway that their identifiers have in BiGG, VMH, KEGG or MetaCyc, so a group may be only a fragment of its pathway.

- NAD+ + R R 2 3 Butanediol ⇌ H+ + NADH + R Acetoin in the cytosol. R R  butanediol dehydrogenase (EC 1.1.1.4), encoded by WP_014731633.1.
- NADP+ + R Acetoin → H+ + NADPH + Diacetyl in the cytosol. Acetoin dehydrogenase, encoded by WP_014731741.1.
- ATP + Butyrate (n-C4:0) → ADP + Butanoyl phosphate in the cytosol. Butyrate kinase (EC 2.7.2.7), encoded by WP_014731008.1 or WP_014731010.1 or WP_014731978.1.
- Butanoyl-CoA + Phosphate ⇌ CoA + Butanoyl phosphate in the cytosol. Phosphate butyryltransferase (EC 2.3.1.19), encoded by WP_014731009.1.
- CO2 + H2O ⇌ H+ + Bicarbonate in the cytosol. HCO3 equilibration reaction (EC 4.2.1.1), spontaneous (no gene).

Subsystem: Butanoate metabolism